Glycolysis in Sulfitobacter noctilucicola

Class: Carbohydrate degradation. Proteins placed by automatic annotation (unreviewed entries).

Sub-pathway: D-glyceraldehyde 3-phosphate and glycerone phosphate from D-glucose
Step 2 of 4: glucose-6-phosphate isomerase (EC 5.3.1.9). Genes: pgi (GGR93_001537, A0A7W6M7A8)
  alpha-D-glucose 6-phosphate = beta-D-fructose 6-phosphate [RHEA:11816]

Sub-pathway: D-glyceraldehyde 3-phosphate from glycerone phosphate
Step 1 of 1: triose-phosphate isomerase (EC 5.3.1.1). Genes: tpiA (GGR93_003530, A0A7W6MCI0)
  D-glyceraldehyde 3-phosphate = dihydroxyacetone phosphate [RHEA:18585]

Sub-pathway: pyruvate from D-glyceraldehyde 3-phosphate
Step 2 of 5: phosphoglycerate kinase (EC 2.7.2.3). Genes: pgk (GGR93_003472, A0A7W6MAY1)
  (2R)-3-phosphoglycerate + ATP = (2R)-3-phospho-glyceroyl phosphate + ADP [RHEA:14801]
Step 3 of 5: phosphoglycerate mutase (2,3-diphosphoglycerate-dependent) (EC 5.4.2.11); phosphoglycerate mutase (2,3-diphosphoglycerate-independent) (EC 5.4.2.12). Genes: gpmI (GGR93_000171, A0A7W6M4R6)
  (2R)-2-phosphoglycerate = (2R)-3-phosphoglycerate [RHEA:15901]
Step 4 of 5: phosphopyruvate hydratase (EC 4.2.1.11). Genes: eno (GGR93_001776, A0A7W6M8F8)
  (2R)-2-phosphoglycerate = phosphoenolpyruvate + H2O [RHEA:10164]
Step 5 of 5: pyruvate kinase (EC 2.7.1.40). Genes: GGR93_000787 (A0A7W6M610)
  pyruvate + ATP = phosphoenolpyruvate + ADP + H(+) [RHEA:18157]

Not placed at a step:
Other members. Genes: GGR93_001678 (A0A7W6Q5M1)
